A KEGG organism pathway
Organism: Mesorhizobium onobrychidis (Prokaryotes > Bacteria > Alphaproteobacteria > Mesorhizobium)
Derived from the reference map by orthology, which does not show that the pathway is active here.

Reactions
* 1-Hydroxymethylnaphthalene => 1-Naphthaldehyde. 1-Hydroxymethylnaphthalene + NAD+ <=> 1-Naphthaldehyde + NADH + H+ (R06917, EC 1.1.1.1). Catalysed by S-(hydroxymethyl)glutathione dehydrogenase / alcohol dehydrogenase: IHQ72_19760; alcohol dehydrogenase, propanol-preferring: IHQ72_18565.
* (2-Naphthyl)methanol => 2-Naphthaldehyde. (2-Naphthyl)methanol + NAD+ <=> 2-Naphthaldehyde + NADH + H+ (R06927, EC 1.1.1.1). Catalysed by S-(hydroxymethyl)glutathione dehydrogenase / alcohol dehydrogenase: IHQ72_19760; alcohol dehydrogenase, propanol-preferring: IHQ72_18565.

The pathway described above: Naphthalene degradation - Mesorhizobium onobrychidis
KEGG pathway moh00626
Class: Metabolism > Xenobiotics biodegradation and metabolism
